Target: Kir3dl2
Organism: Mus musculus (translated from human by orthology)
Identifier: Q673W2

Regulation collected from pathway and interaction resources:
H2-D1 (H-2 class I histocompatibility antigen, D-D alpha chain) activates Kir3dl2 [BioGRID, CellChatDB, CellPhoneDB, CellTalkDB, Fantom5, HINT, HPMR, HPRD, ICELLNET, InnateDB, IntAct, KEGG, Lit-BM-17, Ramilowski2015, SPIKE, STRING, Wang, connectomeDB2020, iTALK; PMID 11323700, 28484462, 15607823, 15719024, 17182537, 21746965, 22772445, 23804219, 32196115, 10429675, 10820396, 11009104, 11163076, 12454284, 12794140, 23440420, 25033772, 31210416, 31519864, 8046332, 8617928, 8760804, 9378975, 9686591, 9768753, 12853576, 16141329, 22020283, 24018270, 24563253, 25480565, 25740999, 27045007, 27649529, 28218747, 32404419, 33441440, 11955593, 15580655, 19858347, 21115737, 18624290, 28546555, 8, 16189514, 17407096, 23857132]
H2-D1 (H-2 class I histocompatibility antigen, alpha chain (Fragment)) activates Kir3dl2 [BioGRID, CellChatDB, CellPhoneDB, CellTalkDB, Fantom5, HINT, HPMR, HPRD, ICELLNET, InnateDB, IntAct, KEGG, Lit-BM-17, Ramilowski2015, SPIKE, STRING, Wang, connectomeDB2020, iTALK; PMID 11323700, 28484462, 15607823, 15719024, 17182537, 21746965, 22772445, 23804219, 32196115, 10429675, 10820396, 11009104, 11163076, 12454284, 12794140, 23440420, 25033772, 31210416, 31519864, 8046332, 8617928, 8760804, 9378975, 9686591, 9768753, 12853576, 16141329, 22020283, 24018270, 24563253, 25480565, 25740999, 27045007, 27649529, 28218747, 32404419, 33441440, 11955593, 15580655, 19858347, 21115737, 18624290, 28546555, 8, 16189514, 17407096, 23857132]
H2-D1 (H-2 class I histocompatibility antigen, D-K alpha chain) activates Kir3dl2 [BioGRID, CellChatDB, CellPhoneDB, CellTalkDB, Fantom5, HINT, HPMR, HPRD, ICELLNET, InnateDB, IntAct, KEGG, Lit-BM-17, Ramilowski2015, SPIKE, STRING, Wang, connectomeDB2020, iTALK; PMID 11323700, 28484462, 15607823, 15719024, 17182537, 21746965, 22772445, 23804219, 32196115, 10429675, 10820396, 11009104, 11163076, 12454284, 12794140, 23440420, 25033772, 31210416, 31519864, 8046332, 8617928, 8760804, 9378975, 9686591, 9768753, 12853576, 16141329, 22020283, 24018270, 24563253, 25480565, 25740999, 27045007, 27649529, 28218747, 32404419, 33441440, 11955593, 15580655, 19858347, 21115737, 18624290, 28546555, 8, 16189514, 17407096, 23857132]
H2-D1 (H-2 class I histocompatibility antigen, D-B alpha chain) activates Kir3dl2 [BioGRID, CellChatDB, CellPhoneDB, CellTalkDB, Fantom5, HINT, HPMR, HPRD, ICELLNET, InnateDB, IntAct, KEGG, Lit-BM-17, Ramilowski2015, SPIKE, STRING, Wang, connectomeDB2020, iTALK; PMID 11323700, 28484462, 15607823, 15719024, 17182537, 21746965, 22772445, 23804219, 32196115, 10429675, 10820396, 11009104, 11163076, 12454284, 12794140, 23440420, 25033772, 31210416, 31519864, 8046332, 8617928, 8760804, 9378975, 9686591, 9768753, 12853576, 16141329, 22020283, 24018270, 24563253, 25480565, 25740999, 27045007, 27649529, 28218747, 32404419, 33441440, 11955593, 15580655, 19858347, 21115737, 18624290, 28546555, 8, 16189514, 17407096, 23857132]
H2-D1 (H-2 class I histocompatibility antigen, D-P alpha chain) activates Kir3dl2 [BioGRID, CellChatDB, CellPhoneDB, CellTalkDB, Fantom5, HINT, HPMR, HPRD, ICELLNET, InnateDB, IntAct, KEGG, Lit-BM-17, Ramilowski2015, SPIKE, STRING, Wang, connectomeDB2020, iTALK; PMID 11323700, 28484462, 15607823, 15719024, 17182537, 21746965, 22772445, 23804219, 32196115, 10429675, 10820396, 11009104, 11163076, 12454284, 12794140, 23440420, 25033772, 31210416, 31519864, 8046332, 8617928, 8760804, 9378975, 9686591, 9768753, 12853576, 16141329, 22020283, 24018270, 24563253, 25480565, 25740999, 27045007, 27649529, 28218747, 32404419, 33441440, 11955593, 15580655, 19858347, 21115737, 18624290, 28546555, 8, 16189514, 17407096, 23857132]
H2-Q10 (H-2 class I histocompatibility antigen, Q10 alpha chain) activates Kir3dl2 [BioGRID, CellChatDB, CellPhoneDB, CellTalkDB, Fantom5, HINT, HPMR, HPRD, ICELLNET, InnateDB, IntAct, KEGG, Lit-BM-17, Ramilowski2015, SPIKE, STRING, Wang, connectomeDB2020, iTALK; PMID 11323700, 28484462, 15607823, 15719024, 17182537, 21746965, 22772445, 23804219, 32196115, 10429675, 10820396, 11009104, 11163076, 12454284, 12794140, 23440420, 25033772, 31210416, 31519864, 8046332, 8617928, 8760804, 9378975, 9686591, 9768753, 12853576, 16141329, 22020283, 24018270, 24563253, 25480565, 25740999, 27045007, 27649529, 28218747, 32404419, 33441440, 11955593, 15580655, 19858347, 21115737, 18624290, 28546555, 8, 16189514, 17407096, 23857132]
H2-Q7 (H-2 class I histocompatibility antigen, Q7 alpha chain) activates Kir3dl2 [BioGRID, CellChatDB, CellPhoneDB, CellTalkDB, Fantom5, HINT, HPMR, HPRD, ICELLNET, InnateDB, IntAct, KEGG, Lit-BM-17, Ramilowski2015, SPIKE, STRING, Wang, connectomeDB2020, iTALK; PMID 11323700, 28484462, 15607823, 15719024, 17182537, 21746965, 22772445, 23804219, 32196115, 10429675, 10820396, 11009104, 11163076, 12454284, 12794140, 23440420, 25033772, 31210416, 31519864, 8046332, 8617928, 8760804, 9378975, 9686591, 9768753, 12853576, 16141329, 22020283, 24018270, 24563253, 25480565, 25740999, 27045007, 27649529, 28218747, 32404419, 33441440, 11955593, 15580655, 19858347, 21115737, 18624290, 28546555, 8, 16189514, 17407096, 23857132]
H2-T5 activates Kir3dl2 [BioGRID, CellChatDB, CellPhoneDB, CellTalkDB, Fantom5, HINT, HPMR, HPRD, ICELLNET, InnateDB, IntAct, KEGG, Lit-BM-17, Ramilowski2015, SPIKE, STRING, Wang, connectomeDB2020, iTALK; PMID 11323700, 28484462, 15607823, 15719024, 17182537, 21746965, 22772445, 23804219, 32196115, 10429675, 10820396, 11009104, 11163076, 12454284, 12794140, 23440420, 25033772, 31210416, 31519864, 8046332, 8617928, 8760804, 9378975, 9686591, 9768753, 12853576, 16141329, 22020283, 24018270, 24563253, 25480565, 25740999, 27045007, 27649529, 28218747, 32404419, 33441440, 11955593, 15580655, 19858347, 21115737, 18624290, 28546555, 8, 16189514, 17407096, 23857132]
B2m (Beta-2-microglobulin) acts on Kir3dl2 [CellTalkDB, Fantom5, HINT, STRING, iTALK; PMID 32196115, 22020283, 24563253, 27045007, 28218747, 32404419, 33441440]
H2-M3 activates Kir3dl2 [CellChatDB, CellPhoneDB, HINT, ICELLNET, IntAct, LRdb, Wang, connectomeDB2020; PMID 28484462, 27455421, 24018270, 27649529]
H2-Q1 activates Kir3dl2 [CellChatDB, CellPhoneDB, HINT, ICELLNET, IntAct, LRdb, Wang, connectomeDB2020; PMID 28484462, 27455421, 24018270, 27649529]
H2-Q2 activates Kir3dl2 [CellChatDB, CellPhoneDB, HINT, ICELLNET, IntAct, LRdb, Wang, connectomeDB2020; PMID 28484462, 27455421, 24018270, 27649529]
Axl (Tyrosine-protein kinase receptor UFO) acts on Kir3dl2 [Cellinker, Wojtowicz2020; PMID 32822567]
Csnk1d (Casein kinase I isoform delta) activates Kir3dl2 [PhosphoSite, SIGNOR, iPTMnet; PMID 17911614]
Csnk2a1 (Casein kinase II subunit alpha) activates Kir3dl2 [PhosphoSite, SIGNOR, iPTMnet; PMID 17911614]
H2-T23 (H-2 class I histocompatibility antigen, D-37 alpha chain) activates Kir3dl2 [CellTalkDB, Fantom5, STRING, Wang, iTALK; PMID 32196115]
Prkca inhibits Kir3dl2 [PhosphoSite, SIGNOR, iPTMnet; PMID 17911614]
Prkcb (Protein kinase C beta type) inhibits Kir3dl2 [PhosphoSite, SIGNOR, iPTMnet; PMID 17911614]
Prkce (Protein kinase C epsilon type) inhibits Kir3dl2 [PhosphoSite, SIGNOR, iPTMnet; PMID 17911614]
Prkcg (Protein kinase C gamma type) inhibits Kir3dl2 [PhosphoSite, SIGNOR, iPTMnet; PMID 17911614]
Tafa2 (Chemokine-like protein TAFA-2) acts on Kir3dl2 [ICELLNET; PMID 36178190]
Signalling regulators without a cited paper, each activates Kir3dl2: Max, Myc [Wang]
E2f1 (Transcription factor E2F1) induces transcription of Kir3dl2 [ExTRI, JASPAR, NTNU.Curated, TFactS, TRRUST, DoRothEA confidence A; PMID 18358829, 19176033]
Dnmt1 (DNA (cytosine-5)-methyltransferase 1) induces transcription of Kir3dl2 [ExTRI, NTNU.Curated; PMID 19628706]
E2f4 (Transcription factor E2F4) regulates transcription of Kir3dl2 [HTRIdb; PMID 17531812]
Runx3 represses transcription of Kir3dl2 [ExTRI, NTNU.Curated; PMID 15778373]
Yy1 (Transcriptional repressor protein YY1) induces transcription of Kir3dl2 [TRRUST, DoRothEA confidence D; PMID 23328843]
Binding partners, no direction known: Arrb2 [HINT, InnateDB; PMID 19828694, 21070852]